# KCNC4
Organism: Homo sapiens
Evidence: text mining, prediction, high-throughput screens or automatic expansion of pathway diagrams; not curated as such by hand
Identifier: Q03721
Protein name: Voltage-gated potassium channel KCNC4

Text-mined or predicted regulation:
- Transcription factors without a cited paper, each regulates transcription of KCNC4: CTCF, EGR1, FOS, FOXA1, GATA3, HNF4A, STAT1, TFAP2C [PAZAR, DoRothEA confidence D]; E2F2 [RegNetwork, TRED, DoRothEA confidence D]; E2F4 [HOCOMOCO, PAZAR, DoRothEA confidence C]; ESR2 [ReMap, DoRothEA confidence D]; GATA2 [ARACNe-GTEx, PAZAR, DoRothEA confidence D]